Pyrimidine metabolism in Gleimia hominis
Subsystem of 595468.4 (emmamglass/ProbioticsAndWomensHealth), a genome-scale metabolic model of Gleimia hominis. It holds 55 reactions and 40 genes.
The model file names no subsystems; reactions are grouped by the subsystem or pathway that their identifiers have in BiGG, VMH, KEGG or MetaCyc, so a group may be only a fragment of its pathway.
Gene identifiers with a prefix, such as nma:NMA1129, appear to be sequence matches in KEGG and can belong to other species.

- 5-Methylcytosine + H2O + H+ <-> Thymine + NH3 in the cytosol. 5-Methylcytosine aminohydrolase (EC 3.5.4.1), encoded by nma:NMA1129 or asg:FB03_07525.
- Phosphate + Thymidine <-> deoxyribose-1-phosphate + Thymine in the cytosol. Thymidine:Phosphate Deoxy-Alpha-D-Ribosyltransferase (EC 2.4.2.2, 2.4.2.4), encoded by gez:FE251_12525.
- Phosphate + Deoxyuridine <-> Uracil + deoxyribose-1-phosphate in the cytosol. deoxyuridine:orthophosphate 2-deoxy-D-ribosyltransferase (EC 2.4.2.1, 2.4.2.23, 2.4.2.3), encoded by kii:KocCE7_09165 or gez:FE251_12525 or avc:NCTC10951_00454.
- Uracil + PRPP -> PPi + H+ + UMP in the cytosol. UMP diphosphorylase (EC 2.4.2.9), encoded by avu:BK816_08325.
- UMP + H2O -> Uridine + Phosphate in the cytosol. Rxnqt-4150 (EC 3.1.3.5), encoded by amy:ADJ76_00680 or bih:BIP78_1623 or hea:HL652_15970 or krs:EQG70_14095 or iva:Isova_0346.
- H2O + H+ + Cytidine <-> NH3 + Uridine in the cytosol. Cytidine Deaminase (EC 3.5.4.5), encoded by tes:BW730_09695.
- ITP + Uridine <-> H+ + IDP + UMP in the cytosol. ITP:uridine 5'-phosphotransferase (EC 2.7.1.48), encoded by actt:DDD63_03560.
- ITP + Cytidine <-> CMP + H+ + IDP in the cytosol. ITP:cytidine 5'-phosphotransferase (EC 2.7.1.48), encoded by actt:DDD63_03560.
- ATP + H+ + UMP <-> ADP + UDP in the cytosol. Ump Kinase (EC 2.7.4.14, 2.7.4.22, 2.7.4.4), encoded by acq:AM609_08070 or kpl:KPaMU14_07655.
- Uridine + dUTP <-> H+ + UMP + dUDP in the cytosol. dUTP:uridine 5'-phosphotransferase (EC 2.7.1.48), encoded by actt:DDD63_03560.
- dGTP + Uridine <-> H+ + UMP + dGDP in the cytosol. dGTP:uridine 5'-phosphotransferase (EC 2.7.1.48), encoded by actt:DDD63_03560.
- GTP + Uridine <-> GDP + H+ + UMP in the cytosol. GTP:uridine 5'-phosphotransferase (EC 2.7.1.48), encoded by actt:DDD63_03560.
- UTP + Uridine <-> UDP + H+ + UMP in the cytosol. UTP:uridine 5'-phosphotransferase (EC 2.7.1.48), encoded by actt:DDD63_03560.
- Uridine + dCTP <-> H+ + UMP + dCDP in the cytosol. dCTP:uridine 5'-phosphotransferase (EC 2.7.1.48), encoded by actt:DDD63_03560.
- Uridine + TTP <-> H+ + UMP + dTDP in the cytosol. dTTP:uridine 5'-phosphotransferase (EC 2.7.1.48), encoded by actt:DDD63_03560.
- ATP + Uridine <-> ADP + H+ + UMP in the cytosol. ATP:uridine 5'-phosphotransferase (EC 2.7.1.48), encoded by actt:DDD63_03560.
- dATP + Uridine <-> H+ + UMP + dADP in the cytosol. dATP:uridine 5'-phosphotransferase (EC 2.7.1.48), encoded by actt:DDD63_03560.
- dATP + Cytidine <-> CMP + H+ + dADP in the cytosol. dATP:cytidine 5'-phosphotransferase (EC 2.7.1.48), encoded by actt:DDD63_03560.
- dTDP + ATP <-> TTP + ADP in the cytosol. Dtdp Phosphotransferase (EC 2.7.4.6), encoded by mcu:HMPREF0573_10182.
- TTP + Cytidine <-> CMP + H+ + dTDP in the cytosol. dTTP:cytidine 5'-phosphotransferase (EC 2.7.1.48), encoded by actt:DDD63_03560.
- ATP + H+ + dTMP <-> ADP + dTDP in the cytosol. Thymidylate Kinase (EC 2.7.4.12, 2.7.4.13, 2.7.4.9), encoded by air:NCTC12972_02118.
- dCDP + ATP <-> dCTP + ADP in the cytosol. Dcdp Phosphotransferase (EC 2.7.4.6), encoded by mcu:HMPREF0573_10182.
- H2O + H+ + dCTP <-> NH3 + dUTP in the cytosol. Dctp Deaminase (EC 3.5.4.13), encoded by aos:AXE84_03325.
- dUDP + ATP <-> dUTP + ADP in the cytosol. Dudp Phosphotransferase (EC 2.7.4.6), encoded by mcu:HMPREF0573_10182.
- H2O + dUTP -> PPi + 2 H+ + dUMP in the cytosol. Dutp Pyrophosphatase (EC 3.6.1.19, 3.6.1.23), encoded by cst:CLOST_0588 or sanw:G7063_05105.
- dUMP + H2O -> Deoxyuridine + Phosphate in the cytosol. 5'-Nucleotidase (Dump) (EC 3.1.3.5), encoded by amy:ADJ76_00680 or bih:BIP78_1623 or hea:HL652_15970 or krs:EQG70_14095 or iva:Isova_0346.
- ATP + Deoxyuridine <-> ADP + H+ + dUMP in the cytosol. ATP:deoxyuridine 5'-phosphotransferase (EC 2.7.1.21), encoded by avu:BK816_05300.
- ATP + H+ + dUMP <-> ADP + dUDP in the cytosol. ATP:dUMP phosphotransferase (EC 2.7.4.4, 2.7.4.9), encoded by air:NCTC12972_02118.
- trdrd + UDP <-> trdox + H2O + dUDP in the cytosol. 2'-Deoxyuridine 5'-diphosphate:oxidized-thioredoxin (EC 1.17.4.1), encoded by soo:FBF35_00560 or amy:ADJ76_07180 or mev:Metev_0772 or bsca:BBSC_0439 or jpo:G7058_09485.
- dUTP + Cytidine <-> CMP + H+ + dUDP in the cytosol. dUTP:cytidine 5'-phosphotransferase (EC 2.7.1.48), encoded by actt:DDD63_03560.
- CDP + trdrd <-> H2O + dCDP + trdox in the cytosol. 2'-Deoxycytidine diphosphate:oxidized-thioredoxin 2'-oxidoreductase (EC 1.17.4.1), encoded by soo:FBF35_00560 or amy:ADJ76_07180 or mev:Metev_0772 or bsca:BBSC_0439 or jpo:G7058_09485.
- dCTP + Cytidine <-> CMP + H+ + dCDP in the cytosol. dCTP:cytidine 5'-phosphotransferase (EC 2.7.1.48), encoded by actt:DDD63_03560.
- ATP + H+ + dCMP <-> ADP + dCDP in the cytosol. Cytidylate Kinase (EC 2.7.4.14, 2.7.4.25), encoded by kpl:KPaMU14_07655.
- NADPH + H+ + trdox <-> NADP + trdrd in the cytosol. Thioredoxin Reductase (Nadph) (EC 1.6.4.5, 1.8.1.9), encoded by goq:ACH46_10195 or ard:AXF14_04775 or pto:PTO0734 or psim:KR76_26690 or carg:RSJ17_05210.
- 5-10-Methylenetetrahydrofolate + dUMP -> dTMP + Dihydrofolate in the cytosol. 5,10-Methylenetetrahydrofolate:dUMP C-methyltransferase (EC 2.1.1.45), encoded by rer:RER_44610.
- dTMP + H2O -> Thymidine + Phosphate in the cytosol. 5'-nucleotidase (dTMP) (EC 3.1.3.35, 3.1.3.5), encoded by amy:ADJ76_00680 or bih:BIP78_1623 or hea:HL652_15970 or krs:EQG70_14095 or iva:Isova_0346.
- Thymidine + ATP <-> dTMP + ADP + H+ in the cytosol. ATP:thymidine 5'-phosphotransferase (EC 2.7.1.21), encoded by avu:BK816_05300.
- H2O + H+ + Deoxycytidine <-> NH3 + Deoxyuridine in the cytosol. Deoxycytidine aminohydrolase (EC 3.5.4.14, 3.5.4.5), encoded by tes:BW730_09695.
- dGTP + Cytidine <-> CMP + H+ + dGDP in the cytosol. dGTP:cytidine 5'-phosphotransferase (EC 2.7.1.48), encoded by actt:DDD63_03560.
- UDP + ATP <-> ADP + UTP in the cytosol. ATP:UDP phosphotransferase (EC 2.7.4.6), encoded by mcu:HMPREF0573_10182.
- H2O + CTP + H+ <-> NH3 + UTP in the cytosol. CTP aminohydrolase (EC 3.5.4.13), encoded by aos:AXE84_03325.
- UTP + Cytidine <-> UDP + CMP + H+ in the cytosol. UTP:cytidine 5'-phosphotransferase (EC 2.7.1.48), encoded by actt:DDD63_03560.
- H2O + ATP + L-Glutamine + UTP -> ADP + Phosphate + L-Glutamate + CTP + 2 H+ in the cytosol. CTP synthase (EC 6.3.4.2), encoded by cee:CENDO_08445.
- CDP + ATP <-> CTP + ADP in the cytosol. ATP:CDP phosphotransferase (EC 2.7.4.6), encoded by mcu:HMPREF0573_10182.
- ATP + NH3 + UTP -> ADP + Phosphate + CTP + 2 H+ in the cytosol. Utp:Ammonia Ligase (Adp-Forming) (EC 6.3.4.2), encoded by cee:CENDO_08445.
- 2'-Deoxy-5-hydroxymethylcytidine-5'-diphosphate + ATP <-> 2'-Deoxy-5-hydroxymethylcytidine-5'-triphosphate + ADP in the cytosol. Atp:2'-Deoxy-5-Hydroxymethylcytidine-5'-Diphosphate Phosphotransferase (EC 2.7.4.6), encoded by mcu:HMPREF0573_10182.
- dCMP + H2O -> Deoxycytidine + Phosphate in the cytosol. 5'-Nucleotidase (Dcmp) (EC 3.1.3.-, 3.1.3.5), encoded by amy:ADJ76_00680 or bih:BIP78_1623 or hea:HL652_15970 or krs:EQG70_14095 or iva:Isova_0346.
- CMP + H2O -> Cytidine + Phosphate in the cytosol. Cytidine-5'-Monophosphate Phosphohydrolase (EC 3.1.3.5, 3.1.3.91), encoded by amy:ADJ76_00680 or bih:BIP78_1623 or hea:HL652_15970 or krs:EQG70_14095 or iva:Isova_0346.
- ATP + Cytidine <-> ADP + CMP + H+ in the cytosol. ATP:cytidine 5'-phosphotransferase (EC 2.7.1.-, 2.7.1.213, 2.7.1.48), encoded by actt:DDD63_03560.
- GTP + Cytidine <-> GDP + CMP + H+ in the cytosol. GTP:cytidine 5'-phosphotransferase (EC 2.7.1.-, 2.7.1.48), encoded by actt:DDD63_03560.
- Hydracrylic acid + NADP <-> 3-Oxopropanoate + NADPH + H+ in the cytosol. 3-Hydroxypropionate:Nadp+ Oxidoreductase (EC 1.1.1.-, 1.1.1.298), encoded by bdc:DOE51_05960 or gez:FE251_12955 or glp:Glo7428_4048.
- H2O + 2 ATP + L-Glutamine + H2CO3 -> 2 ADP + Phosphate + L-Glutamate + 2 H+ + Carbamoylphosphate in the cytosol. CARBPSYN-RXN (EC 6.3.5.5), encoded by tts:Ththe16_0618 or pcat:Pcatena_05610 or haxi:HAALTHF_04080n.
- H2O + CMP <-> Cytosine + alpha-D-Ribose 5-phosphate in the cytosol. Cytidine-5'-Monophosphate Phosphoribohydrolase (EC 3.2.2.10), encoded by pmul:DR93_1255.
- Cytosine + H2O + H+ -> Uracil + NH3 in the cytosol. Cytosine aminohydrolase (EC 3.5.4.1), encoded by nma:NMA1129 or asg:FB03_07525.
- ATP + CMP + H+ <-> ADP + CDP in the cytosol. Cytidylate Kinase (EC 2.7.4.14, 2.7.4.25), encoded by kpl:KPaMU14_07655.